Glycolysis/gluconeogenesis in Marinospirillum alkaliphilum DSM 21637
Subsystem of AGORA2 Marinospirillum alkaliphilum DSM 21637, a genome-scale metabolic model of Marinospirillum alkaliphilum DSM 21637, version 2.01. It holds 22 reactions and 20 genes.
Reactions are grouped by the subsystem they have in other AGORA2 strains.

reaction | equation | compartment | EC | gene rule | PMID
alcohol dehydrogenase (ethanol) | Ethanol + NAD+ <=> Acetaldehyde + H+ + NADH | cytoplasm | 1.1.1.1, 1.1.1.71 | BT114_RS05060 | -
Aldehyde Dehydrogenase (Acetaldehyde, NAD) | Acetaldehyde + H2O + NAD+ => Acetate + 2 H+ + NADH | cytoplasm | 1.2.1.3, 1.2.1.5 | BT114_RS11015 | -
Acetyl Coenzyme A Synthetase | Acetate + ATP + CoA => Acetyl-CoA + AMP + Diphosphate | cytoplasm | 6.2.1.1 | BT114_RS04650 or BT114_RS08255 | -
pyruvate dehydrogenase (dihydrolipoamide) reversible | S-Acetyldihydrolipoamide + CoA <=> Acetyl-CoA + dihydrolipoamide | cytoplasm | 2.3.1.12 | BT114_RS04600 | -
pyruvate dehydrogenase (dihydrolipoamide dehydrogenase) | dihydrolipoamide + NAD+ => H+ + lipoamide + NADH | cytoplasm | 1.8.1.4 | BT114_RS04805 or BT114_RS01960 | -
Enolase | D-Glycerate 2-phosphate <=> H2O + Phosphoenolpyruvate | cytoplasm | 4.2.1.11 | BT114_RS04265 | -
Pyruvate Kinase | ADP + H+ + Phosphoenolpyruvate => ATP + Pyruvate | cytoplasm | 2.7.1.40 | BT114_RS11960 | -
L-Lactate Dehydrogenase | L-lactate + NAD+ <=> H+ + NADH + Pyruvate | cytoplasm | 1.1.1.27 | BT114_RS09830 | -
phosphoenolpyruvate synthase | ATP + H2O + Pyruvate => AMP + 2 H+ + Phosphoenolpyruvate + phosphate | cytoplasm | 2.7.9.2 | BT114_RS09870 | -
Phosphofructokinase | ATP + D-Tagatose 6-phosphate => ADP + H+ + D-Tagatose 1,6-biphosphate | cytoplasm | 2.7.1.11 | BT114_RS11455 | -
Phosphoglycerate Mutase | D-Glycerate 2-phosphate <=> 3-Phospho-D-glycerate | cytoplasm | 5.4.2.1, 5.4.2.11, 5.4.2.12 | BT114_RS07435 | -
Phosphoglycerate Kinase | 3-Phospho-D-glycerate + ATP <=> 3-Phospho-D-glyceroyl phosphate + ADP | cytoplasm | 2.7.2.3 | BT114_RS10370 | -
Glyceraldehyde-3-Phosphate Dehydrogenase | Glyceraldehyde 3-phosphate + NAD+ + phosphate <=> 3-Phospho-D-glyceroyl phosphate + H+ + NADH | cytoplasm | 1.2.1.12, 1.2.1.59 | BT114_RS07055 | -
D-Glyceraldehyde-3-phosphate:NADP+ oxidoreductase(phosphorylating) | Glyceraldehyde 3-phosphate + NADP+ + phosphate <=> 3-Phospho-D-glyceroyl phosphate + H+ + NADPH | cytoplasm | 1.2.1.13, 1.2.1.59 | BT114_RS02315 | -
Phosphoglucomutase | D-Glucose 1-phosphate <=> D-Glucose 6-phosphate | cytoplasm | 5.4.2.2, 5.4.2.5, 5.4.2.8 | BT114_RS06515 | -
alpha-D-Glucose 6-phosphate ketol-isomerase | D-Glucose 6-phosphate <=> beta-D-glucose 6-phosphate | cytoplasm | 5.3.1.9 | BT114_RS02415 | -
beta-D-Glucose 6-phosphate ketol-isomerase | beta-D-glucose 6-phosphate <=> D-Fructose 6-phosphate | cytoplasm | 5.3.1.9 | BT114_RS02415 | -
Phosphofructokinase | ATP + D-Fructose 6-phosphate => ADP + D-Fructose 1,6-bisphosphate + H+ | cytoplasm | 2.7.1.11 | BT114_RS11455 | -
Fructose-Bisphosphate Aldolase | D-Fructose 1,6-bisphosphate <=> Dihydroxyacetone phosphate + Glyceraldehyde 3-phosphate | cytoplasm | 4.1.2.13 | BT114_RS10375 | -
Triose-Phosphate Isomerase | Dihydroxyacetone phosphate <=> Glyceraldehyde 3-phosphate | cytoplasm | 5.3.1.1 | BT114_RS10655 | -
Glucose-6-Phosphate Isomerase | D-Glucose 6-phosphate <=> D-Fructose 6-phosphate | cytoplasm | 5.3.1.9 | BT114_RS02415 | -
D-Glyceraldehyde:NAD+ Oxidoreductase Ec:1.2.1.3 | D-Glyceraldehyde + H2O + NAD+ <=> D-glycerate + 2 H+ + NADH | cytoplasm | 1.2.1.3 | BT114_RS11015 | -

Genes: BT114_RS04650, BT114_RS08255, BT114_RS05060, BT114_RS11015, BT114_RS04265, BT114_RS10375, BT114_RS02415, BT114_RS07055, BT114_RS02315, BT114_RS09830, BT114_RS04600, BT114_RS04805, BT114_RS01960, BT114_RS11455, BT114_RS10370, BT114_RS07435, BT114_RS06515, BT114_RS09870, BT114_RS11960, BT114_RS10655